Glutathione metabolism in Actinosynnema pretiosum

Class: Sulfur metabolism. Proteins placed by automatic annotation (unreviewed entries).

Member: gamma-glutamyltransferase (EC 2.3.2.2); glutathione gamma-glutamate hydrolase (EC 3.4.19.13). Genes: ggt (CNX65_26045, A0A290ZBD2)
  an N-terminal (5-L-glutamyl)-[peptide] + an alpha-amino acid = 5-L-glutamyl amino acid + an N-terminal L-alpha-aminoacyl-[peptide] [RHEA:23904]
  an S-substituted glutathione + H2O = an S-substituted L-cysteinylglycine + L-glutamate [RHEA:59468]
  glutathione + H2O = L-cysteinylglycine + L-glutamate [RHEA:28807]
